Heme O biosynthesis in Streptomyces himastatinicus ATCC 53653

Class: Porphyrin-containing compound metabolism. Proteins placed by automatic annotation (unreviewed entries).

Sub-pathway: heme O from protoheme
Step 1 of 1: heme o synthase (EC 2.5.1.141). Genes: ctaB (SSOG_06724, D9WAR9)
  heme b + (2E,6E)-farnesyl diphosphate + H2O = Fe(II)-heme o + diphosphate [RHEA:28070]
